Arginine and proline metabolism in unclassified Alistipes (metagenomic species pangenome msp_0335)
Subsystem of Gut microbiome atlas model msp_0335, a genome-scale metabolic model of unclassified Alistipes (metagenomic species pangenome msp_0335). It holds 21 reactions.
The model file names no subsystems; reactions are grouped by the subsystem or pathway that their identifiers have in BiGG, VMH, KEGG or MetaCyc, so a group may be only a fragment of its pathway.

1. L-Arginine amidinohydrolase, EC 3.5.3.1
   H2O + L-Arginine → Ornithine + Urea  (cytosol)

2. L-Arginine carboxy-lyase, EC 4.1.1.19
   L-Arginine + H+ → CO2 + Agmatine  (cytosol)

3. Agmatine amidinohydrolase, EC 3.5.3.11
   H2O + Agmatine → Urea + Putrescine  (cytosol)

4. Acetyl-CoA:alkane-alpha,omega-diamine N-acetyltransferase, EC 2.3.1.57
   Acetyl-CoA + Putrescine → CoA + H+ + N-Acetylputrescine  (cytosol)

5. putrescine:2-oxoglutarate aminotransferase, EC 2.6.1.29, 2.6.1.82
   2-Oxoglutarate + Putrescine ⇌ L-Glutamate + 4-Aminobutanal  (cytosol)

6. ATP:L-glutamate 5-phosphotransferase, EC 2.7.2.11
   ATP + L-Glutamate + H+ ⇌ ADP + L-Glutamyl 5-phosphate  (cytosol)

7. N2-Acetyl-L-ornithine:2-oxoglutarate aminotransferase, EC 2.6.1.11
   2-Oxoglutarate + N-Acetylornithine ⇌ L-Glutamate + 2-Acetamido-5-oxopentanoate  (cytosol)

8. N-Acetyl-L-glutamate-5-semialdehyde:NADP+ 5-oxidoreductase, EC 1.2.1.38
   NADP + Phosphate + 2-Acetamido-5-oxopentanoate ⇌ NADPH + n-acetylglutamyl-phosphate  (cytosol)

9. ATP:N-acetyl-L-glutamate 5-phosphotransferase, EC 2.7.2.8
   ATP + H+ + N-Acetyl-L-glutamate ⇌ ADP + n-acetylglutamyl-phosphate  (cytosol)

10. 4-Aminobutyraldehyde:NAD+ oxidoreductase, EC 1.2.1.3
   H2O + NADP + 4-Aminobutanal → NADPH + 2 H+ + GABA  (cytosol)

11. alpha-Aminobutyryl histidine hydrolase, EC 3.4.13.3
   H2O + Homocarnosine ⇌ L-Histidine + GABA  (cytosol)

12. 4-aminobutanal:NAD+ 1-oxidoreductase, EC 1.2.1.19, 1.2.1.3
   H2O + NAD + 4-Aminobutanal → NADH + 2 H+ + GABA  (cytosol)

13. Agmatine iminohydrolase, EC 3.5.3.12
   H2O + Agmatine → NH3 + N-Carbamoylputrescine  (cytosol)

14. N-Carbamoylputrescine amidohydrolase, EC 3.5.1.53
   H2O + 2 H+ + N-Carbamoylputrescine → CO2 + NH3 + Putrescine  (cytosol)

15. L-Proline:NAD+ 5-oxidoreductase, EC 1.5.1.2
   NAD + L-Proline ⇌ NADH + H+ + 1-Pyrroline-5-carboxylate  (cytosol)

16. L-Proline:NADP+ 5-oxidoreductase, EC 1.5.1.2
   NADP + L-Proline ⇌ NADPH + H+ + 1-Pyrroline-5-carboxylate  (cytosol)

17. Creatinine amidohydrolase, EC 3.5.2.10
   H2O + Creatinine → Creatine  (cytosol)

18. trans-4-Hydroxy-L-proline:NAD+ 5-oxidoreductase, EC 1.5.1.2, 1.5.1.12
   NAD + trans-4-Hydroxy-L-proline ⇌ NADH + H+ + 3-Hydroxy-L-1-pyrroline-5-carboxylate  (cytosol)

19. trans-4-Hydroxy-L-proline:NADP+ 5-oxidoreductase, EC 1.5.1.2, 1.5.1.12
   NADP + trans-4-Hydroxy-L-proline ⇌ NADPH + H+ + 3-Hydroxy-L-1-pyrroline-5-carboxylate  (cytosol)

20. N4-Acetylaminobutanal:NAD+ oxidoreductase, EC 1.2.1.3
   H2O + NAD + N4-Acetylaminobutanal → NADH + 2 H+ + 4-Acetamidobutanoate  (cytosol)

21. carbamoyl-phosphate:N2-succinyl-L-ornithine carbamoyltransferase, EC 2.1.3.11
   Carbamoylphosphate + N2-Succinyl-L-ornithine ⇌ Phosphate + N-Succinyl-L-citrulline  (cytosol)